One subsystem of AGORA2 Obesumbacterium proteus DSM 2777, a genome-scale metabolic model of Obesumbacterium proteus DSM 2777, version 2.01: 10 reactions and 9 genes.
Reactions are grouped by the subsystem they have in other AGORA2 strains.

reaction | equation | compartment | EC | gene rule | PMID
acetyl-CoA C-acyltransferase (butanoyl-CoA) (r) | Acetyl-CoA + Butanoyl-CoA <=> 3-Oxohexanoyl-CoA + CoA | cytoplasm | 2.3.1.16 | DSM2777_RS18405 or DSM2777_RS20480 or DSM2777_RS01875 or DSM2777_RS18405 or DSM2777_RS01875 or DSM2777_RS20480 | -
acetyl-CoA C-acyltransferase (hexanoyl-CoA) (r) | Acetyl-CoA + Hexanoyl-CoA (n-C6:0CoA) <=> 3-Oxooctanoyl-CoA + CoA | cytoplasm | 2.3.1.16 | DSM2777_RS18405 or DSM2777_RS01875 or DSM2777_RS20480 | -
acetyl-CoA C-acyltransferase (octanoyl-CoA) (r) | Acetyl-CoA + Octanoyl-CoA (n-C8:0CoA) <=> 3-Oxodecanoyl-CoA + CoA | cytoplasm | 2.3.1.16 | DSM2777_RS18405 or DSM2777_RS20480 or DSM2777_RS01875 | -
acetyl-CoA C-acyltransferase (decanoyl-CoA) (r) | Acetyl-CoA + Decanoyl-CoA (n-C10:0CoA) <=> 3-Oxododecanoyl-CoA + CoA | cytoplasm | 2.3.1.16 | DSM2777_RS18405 or DSM2777_RS01875 or DSM2777_RS20480 | -
acetyl-CoA C-acyltransferase (dodecanoyl-CoA) (r) | Acetyl-CoA + Dodecanoyl-CoA (n-C12:0CoA) <=> 3-Oxotetradecanoyl-CoA + CoA | cytoplasm | 2.3.1.16 | DSM2777_RS18405 or DSM2777_RS01875 or DSM2777_RS20480 | -
acetyl-CoA C-acyltransferase (tetradecanoyl-CoA) (r) | Acetyl-CoA + Tetradecanoyl-CoA (n-C14:0CoA) <=> 3-oxopalmitoyl-CoA(4-) + CoA | cytoplasm | 2.3.1.16 | DSM2777_RS18405 or DSM2777_RS01875 or DSM2777_RS20480 | -
Acetyl Coenzyme A Acp Transacylase | acyl carrier protein + Acetyl-CoA <=> Acetyl-ACP + CoA | cytoplasm | 2.3.1.38 | DSM2777_RS14715 and (DSM2777_RS11540 or DSM2777_RS14735) | -
Butyrobetainyl-CoA conversion to crotonobetainyl-CoA | gamma-butyrobetainyl-CoA + NAD+ <=> crotonobetainyl-CoA + H+ + NADH | cytoplasm | - | - | -
crotonobetainyl-CoA: carnitine CoA transferase | L-Carnitine + crotonobetainyl-CoA <=> L-Carnitinyl-CoA + crotonobetaine | cytoplasm | 2.8.3.21 | DSM2777_RS06090 | -
Malonyl Coenzyme A-Acp Transacylase | acyl carrier protein + Malonyl-CoA <=> CoA + Malonyl-[acyl-carrier protein] | cytoplasm | 2.3.1.85 | DSM2777_RS14720 or DSM2777_RS12365 | -

Genes: DSM2777_RS18405, DSM2777_RS20480, DSM2777_RS01875, DSM2777_RS14715, DSM2777_RS11540, DSM2777_RS14735, DSM2777_RS06090, DSM2777_RS14720, DSM2777_RS12365

Subsystem: Fatty acid oxidation